Ppp2r5d
Organism: Mus musculus (translated from human by orthology)
Identifier: Q7TNL5

Regulation collected from pathway and interaction resources:
- Prkaca (cAMP-dependent protein kinase catalytic subunit alpha) activates Ppp2r5d [HPRD, Kinexus, PhosphoSite, SIGNOR, iPTMnet, phosphoELM; PMID 17110335, 9688562, 29294329, 17301223]
- Atm (Serine-protein kinase ATM) activates Ppp2r5d [SIGNOR, SPIKE; PMID 21460856, 17525332]
- Chek1 (Serine/threonine-protein kinase Chk1) acts on Ppp2r5d [Kinexus, PhosphoSite, iPTMnet; PMID 17110335, 9688562]
- Nek1 (Serine/threonine-protein kinase Nek1) acts on Ppp2r5d [InnateDB, PhosphoPoint, SPIKE; PMID 14690447, 17145710]
- Signalling regulators without a cited paper, each activates Ppp2r5d: Bub1, Camk4, Clk1, Clk3, Mark3, Pkn1, Pnck, Rps6ka5 [PhosphoNetworks, Wang]; Dvl1, Prkacb, Prkar1a, Prkar1b, Prkar2a, Prkar2b, Rps6ka2, Snca, Tgfb1, Tgfb2, Tgfb3, Tgfbr1, Tgfbr2, Wnk1 [Wang]
- Signalling regulators without a cited paper, each inhibits Ppp2r5d: Mtor, Nkd1, Ppp1r1b [Wang]
- Ar (Androgen receptor) regulates transcription of Ppp2r5d [DoRothEA-reviews, DoRothEA confidence A; PMID 17721441]
- Phosphorylation at Ser53 by Prkaca [KEA, PhosphoSite; PMID 17110335]; Chek1 [KEA, PhosphoSite; PMID 17110335]
- Phosphorylation at Ser68 by Prkaca [KEA, PhosphoSite; PMID 9688562]
- Phosphorylation at Ser566 by Prkaca [HPRD, KEA, PhosphoSite, SIGNOR, phosphoELM; PMID 9688562, 17301223]
- Binding partners, no direction known: Cdc25c [HINT, SPIKE; PMID 17110335, 18056802, 17145710]; Chek2 [HPRD, Lit-BM-17; PMID 15380617]; Ppfia1 [HINT, HPRD, InnateDB, IntAct, SPIKE; PMID 26496610, 16189514, 29892012, 16713569]; Ppp2ca [HINT, Wang; PMID 18782753, 19156129, 26496610, 27880917, 28330616, 35271311, 38150499]; Ppp2cb [HINT, Wang; PMID 26496610, 27880917, 33961781, 35271311]; Ppp2r1a [HINT, HuRI, IntAct, Lit-BM-17, Wang; PMID 18782753, 23555304, 26496610, 28330616, 33961781, 38150499, 32296183, 19156129, 19293187, 23443559, 27173435]; Ppp2r1b [HINT, HPRD, IntAct, Lit-BM-17, Wang; PMID 17540176, 23555304, 26496610, 16541025, 8703017]; Ppp2r5a [SPIKE, Wang; PMID 17145710]; Ppp4c [HINT, HPRD; PMID 18715871, 27880917, 33961781]; Sgo1 [HINT, HPRD, IntAct, SPIKE, Wang; PMID 16541025, 21666598, 33961781, 16541024, 17145710]; Sgo2b [HINT, SPIKE; PMID 16541025, 21666598, 17145710]